Organism: Labedella phragmitis. Proteins placed by automatic annotation (unreviewed entries).

Member: alpha,alpha-trehalose-phosphate synthase (UDP-forming) (EC 2.4.1.15). Genes: otsA (ELQ90_08090, A0A3S4BK82)
  D-glucose 6-phosphate + UDP-alpha-D-glucose = alpha,alpha-trehalose 6-phosphate + UDP + H(+) [RHEA:18889]
Member: trehalose-phosphatase (EC 3.1.3.12). Genes: otsB (ELQ90_08085, A0A444PVW4)
  alpha,alpha-trehalose 6-phosphate + H2O = alpha,alpha-trehalose + phosphate [RHEA:23420]
Other members. Genes: treZ (ELQ90_00020, A0A3S4BKW3)

Pathway: trehalose biosynthesis (glycan biosynthesis) in Labedella phragmitis.
